LPS lipid A biosynthesis in Gracilibacillus salitolerans

Class: Bacterial outer membrane biogenesis. Proteins placed by automatic annotation (unreviewed entries).

Member: glucosamine-1-phosphate N-acetyltransferase (EC 2.3.1.157); UDP-N-acetylglucosamine diphosphorylase (EC 2.7.7.23). Genes: glmU (GI584_00475, A0A5Q2TDH5)
  alpha-D-glucosamine 1-phosphate + acetyl-CoA = N-acetyl-alpha-D-glucosamine 1-phosphate + CoA + H(+) [RHEA:13725]
  N-acetyl-alpha-D-glucosamine 1-phosphate + UTP + H(+) = UDP-N-acetyl-alpha-D-glucosamine + diphosphate [RHEA:13509]
